# Integrin signaling - Cyprinodon variegatus (sheepshead minnow)
KEGG pathway cvg04518
Organism: Cyprinodon variegatus (sheepshead minnow) (Eukaryotes > Animals > Fishes > other Teleostei)
Derived from the reference map by orthology, which does not show that the pathway is active here.

Interactions and regulation (reference wiring, genes placed by orthology):
- lamc3 group (lamc3, lamb4, lama2, lama3, lama5, lama4, lamb1b, lamb1a, lamb2, lamb3, lamc1, lamc2, 107100928 [LAMA1_2]) activates the complex of itgb1/107094308 [ITGB1] + itga3b/107082025 [ITGA3].
- vcam1b/107103908 [VCAM1] activates the complex of itga9 + itgb1/107094308 [ITGB1].
- fn1a activates the complex of itgb1/107094308 [ITGB1] + itga5/107097896 [ITGA5].
- fn1a activates the complex of itgav + itgb1/107094308 [ITGB1].
- col2a1a group (col2a1a, col4a4, col4a3, col4a2, col4a1, col4a5, col4a6, col6a2, col6a1, col6a3, col9a2, col9a3, col9a1a, col9a1b, 107083764 [COL4A], 107091906 [COL6A], 107095530 [COL6A], 107099953 [COL9A]) activates the complex of itgb1/107094308 [ITGB1] + itga1.
- lamc3 group activates the complex of itgb1/107094308 [ITGB1] + itga1.
- col2a1a group activates the complex of itga2 + itgb1/107094308 [ITGB1].
- lamc3 group activates the complex of itga2 + itgb1/107094308 [ITGB1].
- chad activates the complex of itga2 + itgb1/107094308 [ITGB1].
- reln activates the complex of itgb1/107094308 [ITGB1] + itga3b/107082025 [ITGA3].
- thbs4b group (thbs4b, thbs2a, thbs3a, thbs4a, thbs1b, 107085525 [THBS2S], 107095193 [THBS2S], 107084065 [THBS1]) activates the complex of itgb1/107094308 [ITGB1] + itga3b/107082025 [ITGA3].
- lamc3 group activates the complex of itgb1/107094308 [ITGB1] + itga6/itga6a/107091877 [ITGA6].
- tnn/tncb activates the complex of itga9 + itgb1/107094308 [ITGB1].
- vcam1b/107103908 [VCAM1] activates the complex of itgb1/107094308 [ITGB1] + itga4.
- 107082431 [C3] activates itgb2/107102808 [ITGB2].
- fga/fgb/fgg activates itgb2/107102808 [ITGB2].
- fn1a activates the complex of itga8 + itgb1/107094308 [ITGB1].
- vtnb/vtna activates the complex of itga8 + itgb1/107094308 [ITGB1].
- tnn/tncb activates the complex of itga8 + itgb1/107094308 [ITGB1].
- fbn1 activates the complex of itgb1/107094308 [ITGB1] + itga5/107097896 [ITGA5].
- thbs4b group activates the complex of itgb1/107094308 [ITGB1] + itga5/107097896 [ITGA5].
- vtnb/vtna activates the complex of itgav + itgb1/107094308 [ITGB1].
- vtnb/vtna activates the complex of itgav + itgb3a/itgb3b.
- fn1a activates the complex of itgav + itgb3a/itgb3b.
- vwf activates the complex of itgav + itgb3a/itgb3b.
- col2a1a group activates the complex of itga10 + itgb1/107094308 [ITGB1].
- col2a1a group activates the complex of itga11a/107099713 [ITGA11] + itgb1/107094308 [ITGB1].
- lamc3 group activates the complex of itgb1/107094308 [ITGB1] + itga7.
- lamc3 group activates the complex of itga6/itga6a/107091877 [ITGA6] + itgb4.
- fn1a activates itga4.
- fn1a activates the complex of itgb1/107094308 [ITGB1] + itga4.
- thbs4b group activates the complex of itgb1/107094308 [ITGB1] + itga4.
- vcam1b/107103908 [VCAM1] activates itga4.
- 107082431 [C3] activates itgb2/107102808 [ITGB2].
- fga/fgb/fgg activates itgb2/107102808 [ITGB2].
- vcam1b/107103908 [VCAM1] activates itgb2/107102808 [ITGB2].
- fga/fgb/fgg activates itgb2/107102808 [ITGB2].
- The complex of npnta/107099064 [NPNT] + frem2b/frem1a + fras1 activates the complex of itga8 + itgb1/107094308 [ITGB1].
- fn1a activates the complex of itga2b + itgb3a/itgb3b.
- vwf activates the complex of itga2b + itgb3a/itgb3b.
- thbs4b group activates the complex of itga2b + itgb3a/itgb3b.
- fga/fgb/fgg activates the complex of itga2b + itgb3a/itgb3b.
- thbs4b group activates the complex of itgav + itgb3a/itgb3b.
- vtnb/vtna activates the complex of itgav + 107103227 [ITGB5].
- fga/fgb/fgg activates the complex of itgav + itgb3a/itgb3b.
- 107103699 [TGFB1] activates the complex of itgav + 107103227 [ITGB5].
- fn1a activates itgb2/107102808 [ITGB2].
- vtnb/vtna activates the complex of itga2b + itgb3a/itgb3b.
- fn1a activates the complex of itgb6 + itgav.
- tnn/tncb activates the complex of itgb6 + itgav.
- fn1a activates the complex of itgb8 + itgav.
- 107103699 [TGFB1] activates the complex of itgb6 + itgav.
- 107103699 [TGFB1] activates the complex of itgb8 + itgav.
- chad group (lamc3, chad, col2a1a, col4a4, col4a3, col4a2, col4a1, col4a5, col4a6, col6a2, col6a1, col6a3, col9a2, col9a3, col9a1a, col9a1b, thbs4b, thbs2a, thbs3a, thbs4a, frem2b, frem1a, fbn1, fga, fgb, fgg, lamb4, fn1a, npnta, lama2, tnn, tncb, lama3, lama5, lama4, lamb1b, lamb1a, lamb2, lamb3, lamc1, lamc2, reln, thbs1b, vcam1b, vtnb, vtna, vwf, fras1, 107083764 [COL4A], 107091906 [COL6A], 107095530 [COL6A], 107099953 [COL9A], 107085525 [THBS2S], 107095193 [THBS2S], 107099064 [NPNT], 107100928 [LAMA1_2], 107103699 [TGFB1], 107084065 [THBS1], 107082431 [C3], 107103908 [VCAM1], 107088912 [CDH1]) activates the complex of itgb1 group (itgb1, itgb2, itgb3a, itgb3b, itgb4, itgb6, itgb8, 107094308 [ITGB1], 107102808 [ITGB2], 107103227 [ITGB5]) + itga11a group (itga11a, itga6, itga6a, itga1, itga2, itga2b, itga3b, itga4, itga5, itga7, itga9, zmp:0000001082, itgav, itga10, itga8, 107099713 [ITGA11], 107091877 [ITGA6], 107082025 [ITGA3], 107097896 [ITGA5]).
- The complex of itgb1 group + itga11a group activates flna/107097300 [FLNB], tln2a/tln2b/tln1, vcl/107084591 [VCL]/107086586 [VCL], pxnb, actn1/actn4, fermt2/fermt1/fermt3b, the complex of parvb/parvg/parvaa + ilk, ptk2aa/107088538 [PTK2] and src.
- pxnb activates actb2/107096517 [ACTB_G1].
- vcl/107084591 [VCL]/107086586 [VCL] activates actb2/107096517 [ACTB_G1].
- tln2a/tln2b/tln1 activates actb2/107096517 [ACTB_G1].
- flna/107097300 [FLNB] activates actb2/107096517 [ACTB_G1].
- The complex of parvb/parvg/parvaa + ilk activates actb2/107096517 [ACTB_G1] and arhgef6.
- arhgef6 activates rac2/rac3b/107092536 [RAC1] and cdc42 group (cdc42, 107082186 [CDC42], 107082256 [CDC42], 107083933 [CDC42], 107086129 [CDC42]).
- cdc42 group indirectly activates actb2/107096517 [ACTB_G1].
- rac2/rac3b/107092536 [RAC1] indirectly activates actb2/107096517 [ACTB_G1].
- actn1/actn4 activates actb2/107096517 [ACTB_G1].
- src activates pik3r1 group (pik3r1, pik3r2, pik3cb, pik3cd, pik3ca, 107083639 [PIK3R1_2_3], 107088248 [PIK3R1_2_3], 107097814 [PIK3R1_2_3], 107099901 [PIK3R1_2_3], 107099902 [PIK3R1_2_3], 107082599 [PIK3CA_B_D], zgc:158659).
- pik3r1 group indirectly activates akt2 group (akt2, akt3b, akt1, akt3a).
- akt2 group activates mtor by phosphorylation.
- ptk2aa/107088538 [PTK2] activates pik3r1 group.
- ilk inhibits gsk3ba by phosphorylation.
- ilk activates akt2 group by phosphorylation.
- gsk3ba inhibits ctnnb1/107101293 [CTNNB1] by phosphorylation.
- ctnnb1/107101293 [CTNNB1] indirectly activates ccnd1/ccnd2a/ccnd3.
- egf group (egf, hgfa, hgfb, igf1, igf3, pdgfab, pdgfba, pgfb, pgfa, pdgfc, pdgfd, vegfba, vegfab, 107090056 [PDGFA]) activates egfra group (egfra, erbb2, flt1, kdrl, flt4, igf1ra, kdr, met, pdgfra, pdgfrb, 107098892 [EGFR], 107097409 [IGF1R], 107102292 [PDGFRB]).
- egfra group binds nck2a.

Genes:
- 107082599: phosphatidylinositol 4,5-bisphosphate 3-kinase catalytic subunit alpha isoform [K00922; EC 2.7.1.153]
- pik3cb (107082662): phosphatidylinositol 4,5-bisphosphate 3-kinase catalytic subunit beta isoform [K00922; EC 2.7.1.153]
- pik3cd (107086882): phosphatidylinositol 4,5-bisphosphate 3-kinase catalytic subunit delta isoform [K00922; EC 2.7.1.153]
- pik3ca (107096583): phosphatidylinositol 4,5-bisphosphate 3-kinase catalytic subunit alpha isoform [K00922; EC 2.7.1.153]
- zgc:158659 (107102211): phosphatidylinositol 4,5-bisphosphate 3-kinase catalytic subunit alpha isoform-like [K00922; EC 2.7.1.153]
- ctnnb1 (107089628): catenin beta 1 [K02105]
- 107101293: catenin beta 1 [K02105]
- 107083639: phosphatidylinositol 3-kinase regulatory subunit gamma-like [K02649]
- 107088248: phosphatidylinositol 3-kinase regulatory subunit gamma-like isoform X1 [K02649]
- pik3r1 (107092854): phosphatidylinositol 3-kinase regulatory subunit alpha isoform X1 [K02649]
- pik3r2 (107095122): phosphatidylinositol 3-kinase regulatory subunit beta [K02649]
- 107097814: phosphatidylinositol 3-kinase regulatory subunit alpha-like [K02649]
- 107099901: phosphatidylinositol 3-kinase regulatory subunit alpha-like [K02649]
- 107099902: phosphatidylinositol 3-kinase regulatory subunit gamma-like isoform X1 [K02649]
- gsk3ba (107092050): glycogen synthase kinase-3 beta isoform X1 [K03083; EC 2.7.11.26]
- vwf (107102395): von Willebrand factor [K03900]
- fga (107082275): fibrinogen alpha chain-like [K03903]
- fgb (107082287): fibrinogen beta chain [K03904]
- fgg (107094915): fibrinogen gamma chain [K03905]
- 107082431: complement C3-like [K03990]
- egf (107095811): epidermal growth factor [K04357]
- 107090056: platelet-derived growth factor subunit A [K04359]
- pdgfab (107095213): platelet-derived growth factor subunit A [K04359]
- egfra (107081719): epidermal growth factor receptor [K04361; EC 2.7.10.1]
- 107098892: melanoma receptor tyrosine-protein kinase-like [K04361; EC 2.7.10.1]
- pdgfra (107091563): platelet-derived growth factor receptor alpha [K04363; EC 2.7.10.1]
- 107092536: ras-related C3 botulinum toxin substrate 1 [K04392]
- 107082186: cell division control protein 42 homolog [K04393]
- 107082256: cell division control protein 42 homolog [K04393]
- 107083933: cell division control protein 42 homolog isoform X1 [K04393]
- cdc42 (107085118): cell division control protein 42 homolog isoform X1 [K04393]
- 107086129: cell division control protein 42 homolog [K04393]
- flna (107098922): filamin-A-like [K04437]
- akt2 (107083482): RAC-beta serine/threonine-protein kinase [K04456; EC 2.7.11.1]
- akt3b (107088634): RAC-gamma serine/threonine-protein kinase-like [K04456; EC 2.7.11.1]
- akt1 (107094377): RAC-alpha serine/threonine-protein kinase [K04456; EC 2.7.11.1]
- akt3a (107099926): RAC-gamma serine/threonine-protein kinase isoform X1 [K04456; EC 2.7.11.1]
- ccnd1 (107096221): G1/S-specific cyclin-D1 [K04503]
- 107085525: thrombospondin-2-like [K04659]
- thbs4b (107088988): thrombospondin-4-B-like [K04659]
- thbs2a (107089296): thrombospondin-2 isoform X1 [K04659]
- thbs3a (107094435): thrombospondin-3 [K04659]
- 107095193: thrombospondin-4-like [K04659]
- thbs4a (107098880): thrombospondin-4 [K04659]
- erbb2 (107085581): receptor tyrosine-protein kinase erbB-2 [K05083; EC 2.7.10.1]
- igf1ra (107087242): insulin-like growth factor 1 receptor isoform X1 [K05087; EC 2.7.10.1]
- 107097409: LOW QUALITY PROTEIN: insulin-like growth factor 1 receptor [K05087; EC 2.7.10.1]
- pdgfrb (107095000): platelet-derived growth factor receptor beta [K05089; EC 2.7.10.1]
- 107102292: platelet-derived growth factor receptor beta-like [K05089; EC 2.7.10.1]
- flt1 (107090808): vascular endothelial growth factor receptor 1 isoform X1 [K05096; EC 2.7.10.1]
- kdrl (107092557): vascular endothelial growth factor receptor kdr-like isoform X1 [K05096; EC 2.7.10.1]
- flt4 (107093459): vascular endothelial growth factor receptor 3 [K05097; EC 2.7.10.1]
- kdr (107091574): vascular endothelial growth factor receptor 2 [K05098; EC 2.7.10.1]
- met (107083224): hepatocyte growth factor receptor isoform X1 [K05099; EC 2.7.10.1]
- vegfba (107087971): vascular endothelial growth factor A [K05448]
- vegfab (107094489): vascular endothelial growth factor A [K05448]
- pdgfc (107091713): platelet derived growth factor C/D [K05450]
- pdgfd (107100525): platelet derived growth factor C/D [K05450]
- igf1 (107085823): insulin-like growth factor 1 [K05459]
- igf3 (107097451): insulin-like growth factor 1 [K05459]
- hgfa (107085972): hepatocyte growth factor-like [K05460]
- hgfb (107089218): hepatocyte growth factor-like [K05460]
- lamc1 (107102514): laminin, gamma 1 [K05635]
- lamb1b (107085845): laminin, beta 1 [K05636]
- lamb1a (107102511): laminin, beta 1 [K05636]
- lama2 (107080976): laminin, alpha 1/2 [K05637]
- 107100928: laminin, alpha 1/2 [K05637]
- 107088912: B-cadherin-like [K05689]
- actb2 (107087176): actin, cytoplasmic 1 [K05692]
- 107096517: actin, cytoplasmic 2 [K05692]
- actn1 (107091414): alpha-actinin-1 isoform X1 [K05699]
- actn4 (107092502): alpha-actinin-4 isoform X1 [K05699]
- 107084591: vinculin-like isoform X1 [K05700]
- 107086586: vinculin-like isoform X1 [K05700]
- vcl (107089456): vinculin isoform X1 [K05700]
- src (107083711): proto-oncogene tyrosine-protein kinase Src-like [K05704; EC 2.7.10.2]
- src (107097107): proto-oncogene tyrosine-protein kinase Src isoform X1 [K05704; EC 2.7.10.2]
- fn1a (107092660): fibronectin-like [K05717]
- zmp:0000001082 (107085482): integrin alpha-M-like [K05718]
- itgb1 (107090367): integrin beta-1 [K05719]
- 107094308: integrin beta-1-like [K05719]
- 107088538: focal adhesion kinase 1-like isoform X1 [K05725; EC 2.7.10.2]
- ptk2aa (107096201): focal adhesion kinase 1-like isoform X1 [K05725; EC 2.7.10.2]
- arhgef6 (107089275): rho guanine nucleotide exchange factor 6 isoform X1 [K05729]
- pxnb (107084658): paxillin [K05760]
- 107083764: collagen alpha-4(IV) chain-like [K06237]
- col4a4 (107086858): collagen alpha-4(IV) chain-like [K06237]
- col4a3 (107096343): collagen alpha-5(IV) chain-like [K06237]
- col4a2 (107096494): collagen alpha-2(IV) chain isoform X1 [K06237]
- col4a1 (107096495): collagen alpha-1(IV) chain-like [K06237]
- col4a5 (107099868): collagen alpha-5(IV) chain isoform X1 [K06237]
- col4a6 (107099869): collagen alpha-6(IV) chain isoform X1 [K06237]
- 107091906: collagen alpha-2(VI) chain-like [K06238]
- 107095530: collagen alpha-4(VI) chain-like [K06238]
- col6a2 (107097027): collagen alpha-2(VI) chain [K06238]
- col6a1 (107097028): collagen alpha-1(VI) chain [K06238]
- col6a3 (107099049): collagen alpha-3(VI) chain isoform X1 [K06238]
- lama3 (107083350): laminin, alpha 3/5 [K06240]
- lama5 (107103366): laminin, alpha 3/5 [K06240]
- lama4 (107092354): laminin, alpha 4 [K06241]
- lamb2 (107104369): laminin, beta 2 [K06243]
- lamb3 (107100662): laminin, beta 3 [K06244]
- lamb4 (107102512): laminin, beta 4 [K06245]
- lamc2 (107093828): laminin, gamma 2 [K06246]
- lamc3 (107096811): laminin, gamma 3 [K06247]
- chad (107102463): chondroadherin [K06248]
- reln (107092728): reelin [K06249; EC 3.4.21.-]
- vtnb (107084203): vitronectin-like [K06251]
- vtna (107095027): vitronectin isoform X1 [K06251]
- tnn (107083775): tenascin-N isoform X1 [K06252]
- tncb (107103464): tenascin-like [K06252]
- tln2a (107082772): talin-2-like [K06271]
- tln2b (107087380): talin-2 isoform X1 [K06271]
- tln1 (107102749): talin-1-like [K06271]
- ilk (107087916): integrin-linked protein kinase-like [K06272; EC 2.7.11.1]
- ilk (107099544): integrin-linked protein kinase [K06272; EC 2.7.11.1]
- parvb (107096746): beta-parvin [K06275]
- parvg (107096747): gamma-parvin [K06275]
- parvaa (107101152): alpha-parvin [K06275]
- itgb2 (107102807): integrin beta-2 [K06464]
- 107102808: integrin beta-2-like [K06464]
- itga2b (107082026): integrin alpha-IIb [K06476]
- itga1 (107088989): integrin alpha-1 [K06480]
- itga2 (107089697): integrin alpha-2 [K06481]
- 107082025: integrin alpha-3-like [K06482]
- itga3b (107100497): integrin alpha-3 [K06482]
- itga4 (107101361): integrin alpha-4 [K06483]
- itga5 (107091914): integrin alpha-5-like [K06484]
- 107097896: integrin alpha-5-like [K06484]
- 107091877: integrin alpha-6-like [K06485]
- itga6 (107091883): integrin alpha-6 isoform X1 [K06485]
- itga6a (107102283): integrin alpha-6-like isoform X1 [K06485]
- itgav (107098331): integrin alpha-V-like [K06487]
- itgb3a (107084752): integrin beta-3-like [K06493]
- itgb3b (107094704): integrin beta-3 [K06493]
- itgb4 (107093508): integrin beta-4 isoform X1 [K06525]
- vcam1b (107094681): vascular cell adhesion molecule 1 [K06527]
- 107103908: vascular cell adhesion molecule 1 [K06527]
- itga7 (107103206): integrin alpha-7 isoform X1 [K06583]
- itga8 (107082134): integrin alpha 8 [K06584]
- itga9 (107097133): integrin alpha 9 [K06585]
- itga10 (107088825): integrin alpha 10 [K06586]
- itga11a (107097491): integrin alpha 11 [K06587]
- 107099713: integrin alpha 11 [K06587]
- 107103227: integrin beta-5-like [K06588]
- itgb6 (107082545): integrin beta-6 [K06589]
- itgb8 (107085889): integrin beta-8 isoform X1 [K06591]
- npnta (107095865): nephronectin [K06824]
- 107099064: nephronectin [K06824]
- fbn1 (107085343): fibrillin 1 [K06825]
- mtor (107086709): serine/threonine-protein kinase mTOR [K07203; EC 2.7.11.1]
- rac2 (107084283): ras-related C3 botulinum toxin substrate 2 [K07860]
- rac3b (107087645): ras-related C3 botulinum toxin substrate 3 isoform X1 [K07861]
- col9a2 (107082734): collagen type IX alpha [K08131]
- col9a3 (107090271): collagen type IX alpha [K08131]
- col9a1a (107098689): collagen type IX alpha [K08131]
- 107099953: collagen type IX alpha [K08131]
- col9a1b (107102088): collagen type IX alpha [K08131]
- ccnd2a (107084303): G1/S-specific cyclin-D2-like [K10151]
- ccnd3 (107085628): G1/S-specific cyclin-D3 [K10152]
- 107103699: transforming growth factor beta-1-like [K13375]
- 107084065: thrombospondin-1-like [K16857]
- thbs1b (107093665): thrombospondin-1-like [K16857]
- pgfb (107085608): placenta growth factor [K16859]
- pgfa (107090862): placenta growth factor [K16859]
- fermt1 (107097288): kindlin 1 [K17082]
- fermt2 (107096909): kindlin 2 [K17083]
- fermt3b (107087485): fermitin family homolog 3 [K17084]
- pdgfba (107090045): platelet-derived growth factor subunit B [K17386]
- col2a1a (107094828): collagen alpha-1(II) chain isoform X1 [K19719]
- nck2a (107096904): NCK adaptor protein 2 [K19862]
- fras1 (107083979): extracelluar matrix protein FRAS1 [K23379]
- frem2b (107095567): FRAS1-related extracellular matrix protein 2-like isoform X1 [K23380]
- frem1a (107099777): FRAS1-related extracellular matrix protein 1 [K23380]
- 107097300: filamin-B [K27392]
